One subsystem of AGORA2 Achromobacter xylosoxidans ERR2221247, a genome-scale metabolic model of Achromobacter xylosoxidans ERR2221247, version 2.01: 3 reactions and 5 genes.

- NADP+ + Protein dithiol <-> H+ + NADPH + Protein disulfide in the cytosol. NADPH protein-disulfide oxidoreductase, encoded by ERR2221247.contigs.RAST.CDS.3299. MetaNetX MNXR7442.
- Ubiquinone-8 + Tricarballylate -> cis-Aconitate + Ubiquinol-8 in the cytosol. Tricarballylate oxidase, encoded by ERR2221247.contigs.RAST.CDS.2772 and ERR2221247.contigs.RAST.CDS.2771. MetaNetX MNXR80843.
- H2O + Peptide-L-methionine + Oxidized thioredoxin <-> Peptide-L-methionine (R)-S-oxide + Reduced thioredoxin in the cytosol. Peptide-methionine thioredoxin-disulfide S-oxidoreductase, encoded by ERR2221247.contigs.RAST.CDS.4592 or ERR2221247.contigs.RAST.CDS.5218. MetaNetX MNXR85179.

Subsystem: Others